Organism: Quercus lobata
Source: MapMan bin assignment (PLAZA 5.0)

Ribonucleoprotein (1):
- LOC115952357 (RNA-binding (RRM/RBD/RNP motifs) family protein)

Ribonucleoprotein (2):
LOC115963148 LOC115976547

Ribonucleoprotein (1):
QL07p027481

Ribonucleoprotein (1):
QL12p004923

MapMan bin: RNA processing > organelle machinery > plastidial mRNA stabilisation
Identifier: 16.11.2
Parent bin: RNA processing > organelle machinery
Child terms with annotated genes: RNA processing > organelle machinery > plastidial mRNA stabilisation > ribonucleoprotein (CP29) (1); RNA processing > organelle machinery > plastidial mRNA stabilisation > ribonucleoprotein (CP31) (2); RNA processing > organelle machinery > plastidial mRNA stabilisation > ribonucleoprotein (CP33a) (1); RNA processing > organelle machinery > plastidial mRNA stabilisation > ribonucleoprotein (CP33b) (1)
